Organism: Nocardioides albertanoniae. Proteins placed by automatic annotation (unreviewed entries).

Sub-pathway: spermidine from putrescine
Step 1 of 1: spermidine synthase (EC 2.5.1.16). Genes: speE (FB381_0387, A0A543A1R3)
  S-adenosyl 3-(methylsulfanyl)propylamine + putrescine = S-methyl-5'-thioadenosine + spermidine + H(+) [RHEA:12721]

Pathway: spermidine biosynthesis (amine and polyamine biosynthesis) in Nocardioides albertanoniae.
